External stimuli response > salinity > gibberellin-abscisic acid signalling pathways crosstalk > ubiquitin protein ligase (XERICO)
Oryza sativa ssp. indica, MapMan bin assignment (PLAZA 5.0)

Identifier: 26.6.2.2
Parent bin: External stimuli response > salinity > gibberellin-abscisic acid signalling pathways crosstalk

Genes assigned to this bin (2):
- OsR498G0816368200.01
- OsR498G0917687600.01
